Gibberellin biosynthesis III (early C-13 hydroxylation)

Organism: Jatropha curcas
Source: Plant Reactome R-JCU-1119294; GO: gibberellin biosynthetic process (GO:0009686)

Inferred computationally, by protein orthology, from the curated rice pathway; names of forms and residue numbers follow that pathway's proteins.

Parent pathway: Hormone signaling, transport, and metabolism

Steps in order:

Step 1. GA53+O2+alpha-ketoglutarate->GA44+CO2+succinate
Inputs: GA53 + O2 + 2OG
Outputs: GA44 + CO2 + SUCCA
Compartment: cytosol
Catalyst: Homologues of gibberellin 2-beta-dioxygenase 7 (LOC_OS07G01340.1), gibberellin 2-beta-dioxygenase activity (EC 1.14.11.13)
Where:
  GA53 = gibberellin A53
  2OG = 2-oxoglutarate(2-)
  GA44 = gibberellin A44
  SUCCA = succinate(2-)
  Homologues of gibberellin 2-beta-dioxygenase 7 (LOC_OS07G01340.1) = any of JcCA0079261.10, JcCA0289481.10
Next: step 2

Step 2. GA44+alpha-ketoglutarate+O2->GA19+succinate+CO2
Inputs: GA44 + O2 + 2OG
Outputs: GA19 + CO2 + SUCCA
Compartment: cytosol
Catalyst: Homologues of gibberellin 2-beta-dioxygenase 7 (LOC_OS07G01340.1), gibberellin 2-beta-dioxygenase activity (EC 1.14.11.13)
Where:
  GA19 = gibberellin A19
Next: step 4, step 3

Step 3. GA19+O2+alpha-ketoglutarate->GA20+CO2+succinate
Inputs: GA19 + O2 + 2OG
Outputs: GA20 + CO2 + SUCCA
Compartment: cytosol
Where:
  GA20 = gibberellin A20

Step 4. GA19+O2+alpha-ketoglutarate->GA17+succinate+CO2
Inputs: GA19 + O2 + 2OG
Outputs: GA17 + CO2 + SUCCA
Compartment: cytosol
Catalyst: Homologues of gibberellin 2-beta-dioxygenase 7 (LOC_OS07G01340.1), gibberellin 2-beta-dioxygenase activity (EC 1.14.11.13)
Where:
  GA17 = gibberellin A17

Members (2): JcCA0079261.10, JcCA0289481.10